Organism: Pedobacter hiemivivus. Proteins placed by automatic annotation (unreviewed entries).

Sub-pathway: L-glutamate from L-proline
Step 2 of 2: L-glutamate gamma-semialdehyde dehydrogenase (EC 1.2.1.88). Genes: pruA (EZ444_14905, A0A4R0N5Y9)
  L-glutamate 5-semialdehyde + NAD(+) + H2O = L-glutamate + NADH + 2 H(+) [RHEA:30235]

Pathway: L-proline degradation into L-glutamate (amino-acid degradation) in Pedobacter hiemivivus.
